Peptidoglycan biosynthesis - Haemophilus ducreyi
KEGG pathway hdu00550
Organism: Haemophilus ducreyi (Prokaryotes > Bacteria > other Gammaproteobacteria > Haemophilus)
Derived from the reference map by orthology, which does not show that the pathway is active here.
Class: Metabolism > Glycan biosynthesis and metabolism

Reactions:
UDP-N-acetyl-alpha-D-glucosamine => UDP-N-acetyl-3-(1-carboxyvinyl)-D-glucosamine. Phosphoenolpyruvate + UDP-N-acetyl-alpha-D-glucosamine <=> UDP-N-acetyl-3-(1-carboxyvinyl)-D-glucosamine + Orthophosphate (R00660, EC 2.5.1.7). Catalysed by UDP-N-acetylglucosamine 1-carboxyvinyltransferase: murA (HD_0253).
UDP-N-acetyl-3-(1-carboxyvinyl)-D-glucosamine => UDP-N-acetylmuramate. UDP-N-acetylmuramate + NAD+ <=> UDP-N-acetyl-3-(1-carboxyvinyl)-D-glucosamine + NADH + H+ (R03191, EC 1.3.1.98). Catalysed by UDP-N-acetylmuramate dehydrogenase: murB (HD_0081).
UDP-N-acetylmuramate => UDP-N-acetylmuramoyl-L-alanine. ATP + UDP-N-acetylmuramate + L-Alanine <=> ADP + Orthophosphate + UDP-N-acetylmuramoyl-L-alanine (R03193, EC 6.3.2.8). Catalysed by UDP-N-acetylmuramate--alanine ligase: murC (HD_0823).
UDP-N-acetylmuramoyl-L-alanine => UDP-N-acetylmuramoyl-L-alanyl-D-glutamate. ATP + UDP-N-acetylmuramoyl-L-alanine + D-Glutamate <=> ADP + Orthophosphate + UDP-N-acetylmuramoyl-L-alanyl-D-glutamate (R02783, EC 6.3.2.9). Catalysed by UDP-N-acetylmuramoylalanine--D-glutamate ligase: murD (HD_0245).
UDP-N-acetylmuramoyl-L-alanyl-gamma-D-glutamyl-L-lysine + D-Alanyl-D-alanine => UDPMurNAc(oyl-L-Ala-D-gamma-Glu-L-Lys-D-Ala-D-Ala). ATP + UDP-N-acetylmuramoyl-L-alanyl-gamma-D-glutamyl-L-lysine + D-Alanyl-D-alanine <=> ADP + Orthophosphate + UDPMurNAc(oyl-L-Ala-D-gamma-Glu-L-Lys-D-Ala-D-Ala) (R04573, EC 6.3.2.10). Catalysed by UDP-N-acetylmuramoyl-tripeptide--D-alanyl-D-alanine ligase: murF (HD_0243).
UDPMurNAc(oyl-L-Ala-D-gamma-Glu-L-Lys-D-Ala-D-Ala) + di-trans,poly-cis-Undecaprenyl phosphate => MurAc(oyl-L-Ala-D-gamma-Glu-L-Lys-D-Ala-D-Ala)-diphospho-undecaprenol. UDPMurNAc(oyl-L-Ala-D-gamma-Glu-L-Lys-D-Ala-D-Ala) + di-trans,poly-cis-Undecaprenyl phosphate <=> UMP + MurAc(oyl-L-Ala-D-gamma-Glu-L-Lys-D-Ala-D-Ala)-diphospho-undecaprenol (R05629, EC 2.7.8.13). Catalysed by phospho-N-acetylmuramoyl-pentapeptide-transferase: mraY (HD_0244).
MurAc(oyl-L-Ala-D-gamma-Glu-L-Lys-D-Ala-D-Ala)-diphospho-undecaprenol => Undecaprenyl-diphospho-N-acetylmuramoyl-(N-acetylglucosamine)-L-alanyl-gamma-D-glutamyl-L-lysyl-D-alanyl-D-alanine. MurAc(oyl-L-Ala-D-gamma-Glu-L-Lys-D-Ala-D-Ala)-diphospho-undecaprenol + UDP-N-acetyl-alpha-D-glucosamine <=> Undecaprenyl-diphospho-N-acetylmuramoyl-(N-acetylglucosamine)-L-alanyl-gamma-D-glutamyl-L-lysyl-D-alanyl-D-alanine + UDP (R05662, EC 2.4.1.227). Catalysed by UDP-N-acetylglucosamine--N-acetylmuramyl-(pentapeptide) pyrophosphoryl-undecaprenol N-acetylglucosamine transferase: murG (HD_0824).
UDP-N-acetylmuramoyl-L-alanyl-D-glutamate => UDP-N-acetylmuramoyl-L-alanyl-gamma-D-glutamyl-meso-2,6-diaminopimelate. ATP + UDP-N-acetylmuramoyl-L-alanyl-D-glutamate + meso-2,6-Diaminoheptanedioate <=> ADP + Orthophosphate + UDP-N-acetylmuramoyl-L-alanyl-gamma-D-glutamyl-meso-2,6-diaminopimelate (R02788, EC 6.3.2.13). Catalysed by UDP-N-acetylmuramoyl-L-alanyl-D-glutamate--2,6-diaminopimelate ligase: murE (HD_0242).
UDP-N-acetylmuramoyl-L-alanyl-gamma-D-glutamyl-meso-2,6-diaminopimelate + D-Alanyl-D-alanine => UDP-N-acetylmuramoyl-L-alanyl-D-glutamyl-6-carboxy-L-lysyl-D-alanyl-D-alanine. ATP + UDP-N-acetylmuramoyl-L-alanyl-gamma-D-glutamyl-meso-2,6-diaminopimelate + D-Alanyl-D-alanine <=> ADP + Orthophosphate + UDP-N-acetylmuramoyl-L-alanyl-D-glutamyl-6-carboxy-L-lysyl-D-alanyl-D-alanine (R04617, EC 6.3.2.10). Catalysed by UDP-N-acetylmuramoyl-tripeptide--D-alanyl-D-alanine ligase: murF.
UDP-N-acetylmuramoyl-L-alanyl-D-glutamyl-6-carboxy-L-lysyl-D-alanyl-D-alanine + di-trans,poly-cis-Undecaprenyl phosphate => Undecaprenyl-diphospho-N-acetylmuramoyl-L-alanyl-D-glutamyl-meso-2,6-diaminopimeloyl-D-alanyl-D-alanine. UDP-N-acetylmuramoyl-L-alanyl-D-glutamyl-6-carboxy-L-lysyl-D-alanyl-D-alanine + di-trans,poly-cis-Undecaprenyl phosphate <=> UMP + Undecaprenyl-diphospho-N-acetylmuramoyl-L-alanyl-D-glutamyl-meso-2,6-diaminopimeloyl-D-alanyl-D-alanine (R05630, EC 2.7.8.13). Catalysed by phospho-N-acetylmuramoyl-pentapeptide-transferase: mraY.
Undecaprenyl-diphospho-N-acetylmuramoyl-L-alanyl-D-glutamyl-meso-2,6-diaminopimeloyl-D-alanyl-D-alanine => Undecaprenyl-diphospho-N-acetylmuramoyl-(N-acetylglucosamine)-L-alanyl-D-glutamyl-meso-2,6-diaminopimeloyl-D-alanyl-D-alanine. Undecaprenyl-diphospho-N-acetylmuramoyl-L-alanyl-D-glutamyl-meso-2,6-diaminopimeloyl-D-alanyl-D-alanine + UDP-N-acetyl-alpha-D-glucosamine <=> Undecaprenyl-diphospho-N-acetylmuramoyl-(N-acetylglucosamine)-L-alanyl-D-glutamyl-meso-2,6-diaminopimeloyl-D-alanyl-D-alanine + UDP (R05032, EC 2.4.1.227). Catalysed by UDP-N-acetylglucosamine--N-acetylmuramyl-(pentapeptide) pyrophosphoryl-undecaprenol N-acetylglucosamine transferase: murG.
UDP-N-acetyl-3-(1-carboxyvinyl)-D-glucosamine => UDP-N-acetylmuramate. UDP-N-acetylmuramate + NADP+ <=> UDP-N-acetyl-3-(1-carboxyvinyl)-D-glucosamine + NADPH + H+ (R03192, EC 1.3.1.98). Catalysed by UDP-N-acetylmuramate dehydrogenase: murB.
D-Alanine <=> D-Alanyl-D-alanine. ATP + 2 D-Alanine <=> ADP + Orthophosphate + D-Alanyl-D-alanine (R01150, EC 6.3.2.4). Catalysed by D-alanine-D-alanine ligase: ddlB (HD_0821).
trans,trans-Farnesyl diphosphate => di-trans,poly-cis-Undecaprenyl diphosphate. trans,trans-Farnesyl diphosphate + 8 Isopentenyl diphosphate <=> di-trans,poly-cis-Undecaprenyl diphosphate + 8 Diphosphate (R06447, EC 2.5.1.31). Catalysed by undecaprenyl diphosphate synthase: uppS (HD_1196).

Other genes on the map:
mrcA (HD_0426): penicillin-binding protein 1A [K05366; EC 2.4.99.28, 3.4.16.4]
ftsW (HD_0246): cell division protein FtsW [K03588; EC 2.4.99.28]
mrdB (HD_2019): rod-shape-determining protein RodA [K05837; EC 2.4.99.28]
mrdA (HD_2020): penicillin binding protein 2 [K05515; EC 3.4.16.4]
ftsI (HD_0241): penicillin-binding protein 3 [K03587; EC 3.4.16.4]
dacA (HD_2016): penicillin-binding protein 5 [K07258; EC 3.4.16.4]
